Pathway: Homologous recombination - Eggerthella lenta
KEGG pathway ele03440
Organism: Eggerthella lenta (Prokaryotes > Bacteria > Actinomycetota > Eggerthella)
The steps and any description are KEGG's general ones. This genome's genes are matched to them by orthology.
Class: Genetic Information Processing > Replication and repair

Homologous recombination (HR) is essential for the accurate repair of DNA double-strand breaks (DSBs), potentially lethal lesions. HR takes place in the late S-G2 phase of the cell cycle and involves the generation of a single-stranded region of DNA, followed by strand invasion, formation of a Holliday junction, DNA synthesis using the intact strand as a template, branch migration and resolution. It is investigated that RecA/Rad51 family proteins play a central role. The breast cancer susceptibility protein Brca2 and the RecQ helicase BLM (Bloom syndrome mutated) are tumor suppressors that maintain genome integrity, at least in part, through HR.

## Genes
Elen_2721: single-stranded-DNA-specific exonuclease RecJ [K07462; EC 3.1.-.-]
Elen_0023: single-strand binding protein [K03111]
Elen_0830: single-strand binding protein [K03111]
Elen_2604: single-strand binding protein [K03111]
Elen_0004: DNA replication and repair protein RecF [K03629]
Elen_1638: DNA repair protein RecO [K03584]
Elen_0605: recombination protein RecR [K06187]
Elen_1619: recA protein [K03553]
Elen_2014: DNA polymerase I [K02335; EC 2.7.7.7]
Elen_0973: Holliday junction DNA helicase RuvA [K03550]
Elen_0974: Holliday junction DNA helicase RuvB [K03551; EC 5.6.2.4]
Elen_0972: crossover junction endodeoxyribonuclease RuvC [K01159; EC 3.1.21.10]
Elen_0061: putative transcriptional regulator [K03655; EC 5.6.2.4]
Elen_1354: helicase domain protein [K03655; EC 5.6.2.4]
Elen_2841: putative transcriptional regulator [K03655; EC 5.6.2.4]
Elen_1050: DNA polymerase III, alpha subunit [K02337; EC 2.7.7.7]
Elen_0003: DNA polymerase III, beta subunit [K02338; EC 2.7.7.7]
Elen_0603: DNA polymerase III, subunits gamma and tau [K02343; EC 2.7.7.7]
Elen_1655: DNA polymerase III, delta subunit [K02340; EC 2.7.7.7]
Elen_1146: DNA polymerase III, delta prime subunit [K02341; EC 2.7.7.7]
Elen_1633: Exonuclease RNase T and DNA polymerase III [K02342; EC 2.7.7.7]
Elen_1308: primosomal protein N' [K04066; EC 5.6.2.4]
Elen_0803: single-strand binding protein/Primosomal replication protein n [K02686]
